Organism: Pseudomonas cerasi. Proteins placed by automatic annotation (unreviewed entries).

Member: glutathione gamma-glutamate hydrolase (EC 3.4.19.13); gamma-glutamyltransferase (EC 2.3.2.2). Genes: ggt (PL963_00673, A0A193SJG9)
  glutathione + H2O = L-cysteinylglycine + L-glutamate [RHEA:28807]
  an S-substituted glutathione + H2O = an S-substituted L-cysteinylglycine + L-glutamate [RHEA:59468]
  an N-terminal (5-L-glutamyl)-[peptide] + an alpha-amino acid = 5-L-glutamyl amino acid + an N-terminal L-alpha-aminoacyl-[peptide] [RHEA:23904]

Pathway: glutathione metabolism (sulfur metabolism) in Pseudomonas cerasi.
